7,8-dihydroneopterin triphosphate biosynthesis in Paenalkalicoccus suaedae

Class: Cofactor biosynthesis. Proteins placed by automatic annotation (unreviewed entries).

Sub-pathway: 7,8-dihydroneopterin triphosphate from GTP
Step 1 of 1: GTP cyclohydrolase I (EC 3.5.4.16). Genes: folE (FLK61_30695, A0A859FFS6)
  GTP + H2O = 7,8-dihydroneopterin 3'-triphosphate + formate + H(+) [RHEA:17473]
